Pseudomonas veronii R02
=======================

Carbohydrate-active enzymes of this genome, by CAZy family (locus or protein name [GenBank protein]).
Taxonomy ID: 76761
Lineage: cellular organisms; Bacteria; Pseudomonadati; Pseudomonadota; Gammaproteobacteria; Pseudomonadales; Pseudomonadaceae; Pseudomonas; Pseudomonas fluorescens group
Glycoside Hydrolases (GH) in 37 proteins; GlycosylTransferases (GT) in 41 proteins; Polysaccharide Lyases (PL) in 2 proteins; Carbohydrate Esterases (CE) in 4 proteins; Carbohydrate-Binding Modules (CBM) in 8 proteins

GH3 (2): PverR02_07960 [AQY65001.1]; PverR02_07140 [AQY64843.1]
GH13 (5): PverR02_13905 [AQY66091.1]; PverR02_16490 [AQY66576.1]; PverR02_13910 [AQY66092.1]; PverR02_25520 [AQY68267.1]; PverR02_16920 [AQY66656.1]
GH15 (1): PverR02_10290 [AQY65434.1]
GH17 (1): PverR02_09240 [AQY65243.1]
GH17+GT2 (1): PverR02_06520 [AQY64722.1]
GH19 (1): PverR02_06165 [AQY64653.1]
GH23 (4): PverR02_25500 [AQY68264.1]; PverR02_08735 [AQY65146.1]; PverR02_07895 [AQY64989.1]; PverR02_23390 [AQY67865.1]
GH23+CBM50+CBM50 (1): PverR02_18085 [AQY66880.1]
GH32 (1): PverR02_15325 [AQY66362.1]
GH50 (1): PverR02_06825 [AQY64783.1]
GH68 (1): PverR02_12020 [AQY65737.1]
GH73 (2): PverR02_25895 [AQY68337.1]; PverR02_22670 [AQY67725.1]
GH77 (1): PverR02_16915 [AQY66655.1]
GH102 (1): PverR02_29300 [AQY68971.1]
GH103 (2): PverR02_27715 [AQY68674.1]; PverR02_27750 [AQY68681.1]
GH104 (2): PverR02_20930 [AQY67408.1]; PverR02_16585 [AQY66594.1]
GH186 (2): PverR02_06265 (MdoD) [AQY64673.1]; PverR02_01930 [AQY69385.1]
GHnc (4): PverR02_11235 [AQY65607.1]; PverR02_18330 [AQY66928.1]; PverR02_23875 [AQY67958.1]; PverR02_27745 [AQY68680.1]
GT2 (11): PverR02_08565 [AQY65113.1]; PverR02_15955 [AQY66475.1]; PverR02_05770 [AQY64576.1]; PverR02_02440 [AQY63945.1]; PverR02_12960 [AQY65914.1]; PverR02_01935 [AQY63846.1]; PverR02_08560 [AQY69414.1]; PverR02_02235 [AQY63904.1]; PverR02_05225 [AQY64472.1]; PverR02_00850 [AQY63652.1]; PverR02_12330 [AQY65796.1]
GT4 (7): PverR02_25015 [AQY68174.1]; PverR02_12940 [AQY65911.1]; PverR02_02435 [AQY63944.1]; PverR02_12950 [AQY69455.1]; PverR02_02385 [AQY63934.1]; PverR02_12975 [AQY65917.1]; PverR02_26310 [AQY68414.1]
GT5 (2): PverR02_16905 [AQY66653.1]; PverR02_15300 [AQY66357.1]
GT9 (2): PverR02_02375 [AQY63932.1]; PverR02_02380 [AQY63933.1]
GT19 (1): PverR02_06645 [AQY64747.1]
GT28 (1): PverR02_05015 [AQY64432.1]
GT30 (1): PverR02_02485 [AQY63954.1]
GT35 (2): PverR02_15295 [AQY66356.1]; PverR02_01795 [AQY63823.1]
GT41 (1): PverR02_26045 [AQY68366.1]
GT51 (5): PverR02_02095 [AQY63878.1]; PverR02_29605 [AQY69030.1]; PverR02_03170 [AQY64088.1]; PverR02_31275 [AQY69346.1]; PverR02_26630 [AQY68472.1]
GT83 (2): PverR02_15970 [AQY66478.1]; PverR02_20470 [AQY67324.1]
GT104 (1): PverR02_08855 [AQY65170.1]
GT119 (2): PverR02_05010 [AQY64431.1]; PverR02_27755 [AQY68682.1]
GT121 (1): PverR02_02445 [AQY63946.1]
GTnc (1): PverR02_13845 [AQY66079.1]
PL5 (1): PverR02_05190 (AlgL) [AQY64467.1]
PL7 (1): PverR02_29235 [AQY68958.1]
CE4 (1): PverR02_22210 [AQY67638.1]
CE4+GH153 (1): PverR02_00845 (PgaB) [AQY63651.1]
CE9 (1): PverR02_25470 [AQY68258.1]
CE11 (1): PverR02_05045 [AQY64438.1]
CBM20 (1): PverR02_19385 (fragment) [AQY67122.1]
CBM48+GH13 (3): PverR02_16910 [AQY66654.1]; PverR02_16930 [AQY66658.1]; PverR02_13915 [AQY66093.1]
CBM50 (3): PverR02_01395 [AQY63750.1]; PverR02_06730 [AQY64764.1]; PverR02_02615 [AQY63980.1]